Lipoate biosynthesis in Thermosediminibacter oceani DSM 16646

Genome GCF_000144645.1 (Clostridia); 2 of 3 orthologous groups present.

- LipA, Lipoate synthase (COG0320; EC 2.8.1.8): TOCE_RS03090 (WP_013275430.1, 287 aa)
  [[Fe-S] cluster scaffold protein carrying a second [4Fe-4S](2+) cluster] + N(6)-octanoyl-L-lysyl-[protein] + 2 oxidized [2Fe-2S]-[ferredoxin] + 2 S-adenosyl-L-methionine + 4 H(+) = [[Fe-S] cluster scaffold protein] + N(6)-[(R)-dihydrolipoyl]-L-lysyl-[protein] + 4 Fe(3+) + 2 hydrogen sulfide + 2 5'-deoxyadenosine + 2 L-methionine + 2 reduced [2Fe-2S]-[ferredoxin]
- LipB, Lipoate-protein ligase B (COG0321; EC 2.3.1.181): TOCE_RS03085 (WP_013275429.1, 226 aa)
  octanoyl-[ACP] + L-lysyl-[protein] = N(6)-octanoyl-L-lysyl-[protein] + holo-[ACP] + H(+)
Not found in this genome: LplA (COG0095)
